2666100.4 (emmamglass/Bacterial_Pathogens_GENRE_Database): Fatty Acid Degradation
Organism: Neisseria brasiliensis
8 reactions and 9 genes.
The model file names no subsystems; reactions are grouped by the subsystem or pathway that their identifiers have in BiGG, VMH, KEGG or MetaCyc, so a group may be only a fragment of its pathway.
Identifiers like std:SPPN_10495 are KEGG genes, often of other species, which seem to stand in for this genome's matching genes.

1. primary_alcohol:NAD+ oxidoreductase (rxn05871_c), EC 1.1.1.1, 1.1.1.71
   1-Alcohol + NAD ⇌ NADH + H+ + RCHO  (cytosol)
   Genes: std:SPPN_10495 or naq:D0T90_00265 or nbl:GJV52_00490

2. Aldehyde:NAD+ oxidoreductase (rxn15053_c), EC 1.2.1.3, 1.2.1.5
   H2O + NAD + RCHO ⇌ Fatty acid + NADH + 2 H+  (cytosol)
   Genes: nbl:GJV52_00495

3. Long-chain-fatty-acid:[acyl-carrier-protein] ligase (AMP-forming) (rxn05996_c), EC 6.2.1.20
   Higher fatty acid + ATP + ACP ⇌ PPi + AMP + H+ + Acyl-[acyl-carrier protein]  (cytosol)
   Genes: nst:Nstercoris_01073

4. Butanoyl-CoA:oxygen 2-oxidoreductase (rxn31412_c), EC 1.3.3.6, 1.3.8.1, 1.3.99.-
   Butyryl-CoA + FAD ⇌ Crotonyl-CoA + FADH2  (cytosol)
   Genes: nbl:GJV52_02850 or fnu:FN1424 or sht:KO02_16130

5. Probable Enoyl-Coa Hydratase/Isomerase (rxn34630_c), EC 4.2.1.-, 4.2.1.17, 4.2.1.55
   Crotonyl-CoA + H2O ⇌ (S)-3-Hydroxybutyryl-CoA  (cytosol)
   Genes: dex:HWD60_13890

6. Lauroyl-CoA:(acceptor) 2,3-oxidoreductase (rxn31441_c), EC 1.3.3.6, 1.3.99.-, 1.3.99.13
   FADH2 + (2E)-Dodecenoyl-CoA → Lauroyl-CoA + FAD  (cytosol)
   Genes: nbl:GJV52_02850 or sht:KO02_16130

7. Octanoyl-CoA:oxygen 2-oxidoreductase (rxn31439_c), EC 1.3.3.6, 1.3.99.-, 1.3.99.13
   FADH2 + (2E)-Octenoyl-CoA → Octanoyl-CoA + FAD  (cytosol)
   Genes: nbl:GJV52_02850 or sht:KO02_16130

8. Decanoyl-CoA:(acceptor) 2,3-oxidoreductase (rxn31451_c), EC 1.3.3.6, 1.3.99.-, 1.3.99.13
   FADH2 + (2E)-Decenoyl-CoA → Decanoyl-CoA + FAD  (cytosol)
   Genes: nbl:GJV52_02850 or sht:KO02_16130